Organism: Raphanus sativus
Source: PlantRegMap
Method: promoter motif matches that lie in conserved elements or pass the FunTFBS conservation filter

Targets with a functional binding site (FunTFBS) (17):
Rsa1.0_02604.1_g00006.1, Rsa1.0_00296.1_g00018.1, Rsa1.0_00213.1_g00020.1, Rsa1.0_02580.1_g00002.1, Rsa1.0_02618.1_g00003.1, Rsa1.0_00805.1_g00007.1, Rsa1.0_01656.1_g00008.1, Rsa1.0_02477.1_g00006.1, Rsa1.0_00005.1_g00027.1, Rsa1.0_00779.1_g00019.1, Rsa1.0_02683.1_g00002.1, Rsa1.0_03987.1_g00001.1, Rsa1.0_06793.1_g00001.1, Rsa1.0_06438.1_g00003.1, Rsa1.0_02683.1_g00003.1, Rsa1.0_00637.1_g00009.1, Rsa1.0_02618.1_g00002.1

Targets with a motif in a conserved element (62):
Rsa1.0_00009.1_g00003.1, Rsa1.0_00009.1_g00004.1, Rsa1.0_00028.1_g00007.1, Rsa1.0_00034.1_g00005.1, Rsa1.0_00046.1_g00031.1, Rsa1.0_00055.1_g00055.1, Rsa1.0_00056.1_g00030.1, Rsa1.0_00089.1_g00047.1, Rsa1.0_00136.1_g00001.1, Rsa1.0_00163.1_g00015.1, Rsa1.0_00166.1_g00023.1, Rsa1.0_00179.1_g00059.1, Rsa1.0_00182.1_g00020.1, Rsa1.0_00182.1_g00021.1, Rsa1.0_00211.1_g00016.1, Rsa1.0_00221.1_g00003.1, Rsa1.0_00225.1_g00005.1, Rsa1.0_00301.1_g00044.1, Rsa1.0_00387.1_g00006.1, Rsa1.0_00466.1_g00007.1, Rsa1.0_00471.1_g00011.1, Rsa1.0_00503.1_g00016.1, Rsa1.0_00530.1_g00003.1, Rsa1.0_00582.1_g00005.1, Rsa1.0_00595.1_g00021.1,
Rsa1.0_00600.1_g00005.1, Rsa1.0_00667.1_g00014.1, Rsa1.0_00734.1_g00012.1, Rsa1.0_00810.1_g00002.1, Rsa1.0_00854.1_g00003.1, Rsa1.0_00915.1_g00009.1, Rsa1.0_00928.1_g00005.1, Rsa1.0_01016.1_g00021.1, Rsa1.0_01038.1_g00008.1, Rsa1.0_01121.1_g00004.1, Rsa1.0_01121.1_g00005.1, Rsa1.0_01157.1_g00007.1, Rsa1.0_01628.1_g00007.1, Rsa1.0_01662.1_g00004.1, Rsa1.0_01669.1_g00003.1, Rsa1.0_01696.1_g00007.1, Rsa1.0_01868.1_g00002.1, Rsa1.0_01883.1_g00003.1, Rsa1.0_01961.1_g00001.1, Rsa1.0_01977.1_g00004.1, Rsa1.0_02130.1_g00003.1, Rsa1.0_02156.1_g00002.1, Rsa1.0_02288.1_g00009.1, Rsa1.0_02294.1_g00006.1, Rsa1.0_02375.1_g00005.1,
Rsa1.0_02406.1_g00003.1, Rsa1.0_02680.1_g00007.1, Rsa1.0_02723.1_g00003.1, Rsa1.0_02867.1_g00003.1, Rsa1.0_03321.1_g00005.1, Rsa1.0_03689.1_g00003.1, Rsa1.0_03762.1_g00004.1, Rsa1.0_05064.1_g00002.1, Rsa1.0_05199.1_g00001.1, Rsa1.0_05943.1_g00002.1, Rsa1.0_05977.1_g00002.1, Rsa1.0_06652.1_g00001.1

Regulon: Rsa1.0_00461.1_g00007.1 targets
